Sulfate activation for sulfonation

Organism: Sesamum indicum
Source: Plant Reactome R-SIN-1119529; GO: 3'-phosphoadenosine 5'-phosphosulfate biosynthetic process (GO:0050428)

Inferred computationally, by protein orthology, from the curated rice pathway; names of forms and residue numbers follow that pathway's proteins.

Part of: Inorganic nutrients metabolism

Steps:

Step 1: sulfate+ATP->diphosphate+adenosine 5'-phosphosulfate
Reaction: ATP + SO4(2-) => APS + diphosphate
Location: plastid stroma
Catalyst: sulfate adenylyltransferase, sulfate adenylyltransferase (ATP) activity (EC 2.7.7.4)
Where:
  SO4(2-) = sulfate
  APS = 5'-adenylyl sulfate(2-)
  sulfate adenylyltransferase = any of Homologues of sulfate adenylyltransferase (LOC_OS03G53230.1), SIN_1026540
  Homologues of sulfate adenylyltransferase (LOC_OS03G53230.1) = any of LOC105158413, LOC105171289

Members (3): LOC105158413, LOC105171289, SIN_1026540